A KEGG organism pathway
Organism: Jatrophihabitans cynanchi (Prokaryotes > Bacteria > Actinomycetota > Jatrophihabitans)
Derived from the reference map by orthology, which does not show that the pathway is active here.

Reaction sequence 1:
1. Propanoyl-CoA => (S)-Methylmalonyl-CoA. ATP + Propanoyl-CoA + HCO3- <=> ADP + Orthophosphate + (S)-Methylmalonyl-CoA (R01859, EC 6.4.1.3). Catalysed by acetyl-CoA/propionyl-CoA/long-chain acyl-CoA carboxylase, biotin carboxylase, biotin carboxyl carrier protein: M6B22_07970; acetyl-CoA/propionyl-CoA carboxylase carboxyl transferase subunit: M6B22_18635; propionyl-CoA/long-chain acyl-CoA carboxylase carboxyl transferase subunit: M6B22_07895.
2. (S)-Methylmalonyl-CoA <=> (R)-Methylmalonyl-CoA. (R)-Methylmalonyl-CoA <=> (S)-Methylmalonyl-CoA (R02765, EC 5.1.99.1). Catalysed by methylmalonyl-CoA/ethylmalonyl-CoA epimerase: mce (M6B22_19795).
3. (R)-Methylmalonyl-CoA <=> Succinyl-CoA (R00833, EC 5.4.99.2). Catalysed by methylmalonyl-CoA mutase: scpA (M6B22_08065), M6B22_08070.

Further reactions:
  Propanoyl-CoA <=> Propenoyl-CoA. Propanoyl-CoA + Oxygen <=> Propenoyl-CoA + Hydrogen peroxide (R12356, EC 1.3.3.6). Catalysed by acyl-CoA oxidase: M6B22_11780.
  Propenoyl-CoA <=> 3-Hydroxypropionyl-CoA. 3-Hydroxypropionyl-CoA <=> Propenoyl-CoA + H2O (R03045, EC 4.2.1.17). Catalysed by enoyl-CoA hydratase: M6B22_03960, M6B22_16265; 3-hydroxyacyl-CoA dehydrogenase / enoyl-CoA hydratase / 3-hydroxybutyryl-CoA epimerase: M6B22_03430.
  3-Oxopropanoate => Acetyl-CoA. 3-Oxopropanoate + CoA + NAD+ <=> Acetyl-CoA + CO2 + NADH + H+ (R00705, EC 1.2.1.18, 1.2.1.27). Catalysed by malonate-semialdehyde dehydrogenase (acetylating) / methylmalonate-semialdehyde dehydrogenase: M6B22_04700.
  3-Oxopropanoate => Acetyl-CoA. 3-Oxopropanoate + CoA + NADP+ <=> Acetyl-CoA + CO2 + NADPH + H+ (R00706, EC 1.2.1.18). Catalysed by malonate-semialdehyde dehydrogenase (acetylating) / methylmalonate-semialdehyde dehydrogenase: M6B22_04700.
  Propanoyl-CoA <=> Propionyladenylate. Propionyladenylate + CoA <=> AMP + Propanoyl-CoA (R00926, EC 6.2.1.1). Catalysed by acetyl-CoA synthetase: M6B22_17215, acs (M6B22_20900).
  Propionyladenylate <=> Propanoate. ATP + Propanoate <=> Diphosphate + Propionyladenylate (R01354, EC 6.2.1.1). Catalysed by acetyl-CoA synthetase: M6B22_17215, acs.
  Propanoate <=> Propanoyl-CoA. ATP + Propanoate + CoA <=> ADP + Orthophosphate + Propanoyl-CoA (R00920, EC 6.2.1.13). Catalysed by acetate---CoA ligase (ADP-forming): M6B22_17530.
  Propanoyl-CoA => 2-Oxobutanoate. 2 Oxidized ferredoxin + 2-Oxobutanoate + CoA <=> 2 Reduced ferredoxin + Propanoyl-CoA + CO2 + 2 H+ (R01199, EC 1.2.7.1). Catalysed by pyruvate ferredoxin oxidoreductase alpha subunit: M6B22_02595; pyruvate ferredoxin oxidoreductase beta subunit: M6B22_02590; pyruvate ferredoxin oxidoreductase gamma subunit: M6B22_02600.
  Thiamin diphosphate + 2-Oxobutanoate => 2-(alpha-Hydroxypropyl)thiamine diphosphate. 2-Oxobutanoate + Thiamin diphosphate <=> 2-(alpha-Hydroxypropyl)thiamine diphosphate + CO2 (R10996, EC 1.2.4.4). Catalysed by 2-oxoisovalerate dehydrogenase E1 component subunit alpha: pdhA (M6B22_04760), pdhA (M6B22_06355), M6B22_12425, pdhA (M6B22_15740); 2-oxoisovalerate dehydrogenase E1 component subunit beta: M6B22_06350, M6B22_12420, M6B22_15735; 2-oxoisovalerate dehydrogenase E1 component: M6B22_05435.
  2-(alpha-Hydroxypropyl)thiamine diphosphate + Enzyme N6-(lipoyl)lysine <=> Enzyme N6-(S-propyldihydrolipoyl)lysine + Thiamin diphosphate (R10997, EC 1.2.4.4). Catalysed by 2-oxoisovalerate dehydrogenase E1 component subunit alpha: pdhA, M6B22_12425; 2-oxoisovalerate dehydrogenase E1 component subunit beta: M6B22_06350, M6B22_12420, M6B22_15735; 2-oxoisovalerate dehydrogenase E1 component: M6B22_05435.
  Enzyme N6-(S-propyldihydrolipoyl)lysine => Enzyme N6-(dihydrolipoyl)lysine + Propanoyl-CoA. Propanoyl-CoA + Enzyme N6-(dihydrolipoyl)lysine <=> CoA + Enzyme N6-(S-propyldihydrolipoyl)lysine (R10998, EC 2.3.1.168). Catalysed by 2-oxoisovalerate dehydrogenase E2 component (dihydrolipoyl transacylase): M6B22_06345, M6B22_12415, M6B22_15730.
  Enzyme N6-(dihydrolipoyl)lysine => Enzyme N6-(lipoyl)lysine. Enzyme N6-(dihydrolipoyl)lysine + NAD+ <=> Enzyme N6-(lipoyl)lysine + NADH + H+ (R07618, EC 1.8.1.4). Catalysed by dihydrolipoyl dehydrogenase: lpdA (M6B22_19105).
  Propanoate <=> Propanoyl phosphate. ATP + Propanoate <=> ADP + Propanoyl phosphate (R01353, EC 2.7.2.1). Catalysed by acetate kinase: M6B22_02645.
  beta-Alanine <=> 3-Oxopropanoate. beta-Alanine + 2-Oxoglutarate <=> 3-Oxopropanoate + L-Glutamate (R00908, EC 2.6.1.19). Catalysed by 4-aminobutyrate aminotransferase / (S)-3-amino-2-methylpropionate transaminase / 5-aminovalerate transaminase: gabT (M6B22_09540), gabT (M6B22_10905).
  Acetyl-CoA => Malonyl-CoA. ATP + Acetyl-CoA + HCO3- <=> ADP + Orthophosphate + Malonyl-CoA (R00742, EC 6.4.1.2). Catalysed by acetyl-CoA/propionyl-CoA/long-chain acyl-CoA carboxylase, biotin carboxylase, biotin carboxyl carrier protein: M6B22_07970; acetyl-CoA/propionyl-CoA carboxylase carboxyl transferase subunit: M6B22_18635.
  (S)-Methylmalonate semialdehyde => Propanoyl-CoA. (S)-Methylmalonate semialdehyde + CoA + NAD+ <=> Propanoyl-CoA + CO2 + NADH + H+ (R00935, EC 1.2.1.27). Catalysed by malonate-semialdehyde dehydrogenase (acetylating) / methylmalonate-semialdehyde dehydrogenase: M6B22_04700.
  Succinate <=> Succinyl-CoA. ATP + Succinate + CoA <=> ADP + Orthophosphate + Succinyl-CoA (R00405, EC 6.2.1.5). Catalysed by succinyl-CoA synthetase alpha subunit: sucD (M6B22_08350); succinyl-CoA synthetase beta subunit: sucC (M6B22_08355).

Compounds on the reference map, across all species:
Acetyl-CoA; Succinate; Thiamin diphosphate; Malonyl-CoA; Succinyl-CoA; beta-Alanine; Propanoyl-CoA; 2-Oxobutanoate; Glycerone phosphate; Propanoate; (S)-Lactate; 3-Oxopropanoate; (S)-Lactaldehyde; Propanal; Acrylic acid; Methylglyoxal; Propane-1,2-diol; (S)-Methylmalonyl-CoA; Propynoate; Lactoyl-CoA; Propenoyl-CoA; 3-Hydroxypropanoate; (R)-Methylmalonyl-CoA; Methylmalonate; 2-Methylcitrate; beta-Alanyl-CoA; Propanoyl phosphate; (Z)-But-2-ene-1,2,3-tricarboxylate; (2S,3R)-3-Hydroxybutane-1,2,3-tricarboxylate; Hydroxyacetone; 3-Hydroxypropionyl-CoA; Propane-1-ol; Propionyladenylate; 2-Hydroxybutanoic acid; 3-Oxopropionyl-CoA; (S)-Methylmalonate semialdehyde; Enzyme N6-(lipoyl)lysine; Enzyme N6-(dihydrolipoyl)lysine; 2-(alpha-Hydroxypropyl)thiamine diphosphate; Enzyme N6-(S-propyldihydrolipoyl)lysine; 2-Methyl-trans-aconitate

Name of this pathway: Propanoate metabolism - Jatrophihabitans cynanchi
KEGG pathway jcy00640
Class: Metabolism > Carbohydrate metabolism

Modules complete in this genome:
  Propanoyl-CoA metabolism, propanoyl-CoA => succinyl-CoA (M00741)

Related pathways:
  Glycolysis / Gluconeogenesis; Citrate cycle (TCA cycle); Glycine, serine and threonine metabolism; Cysteine and methionine metabolism; Valine, leucine and isoleucine degradation; beta-Alanine metabolism; Pyruvate metabolism; C5-Branched dibasic acid metabolism; Pantothenate and CoA biosynthesis
